Organism: Calotropis gigantea
Source: CgiganteaCyc enzyme list, placed on PMN pathways by enzyme name (computationally predicted pathway/genome database)

Reaction steps:
1. queuine + a guanine34 in tRNA => a queuosine34 in tRNA + guanine (EC 2.4.2.64)
   enzyme: tRNA-guanine(34) transglycosylase, encoded by CAL_G014211, CAL_G012867

Genes (2): CAL_G014211, CAL_G012867

This is the pathway queuosine biosynthesis II (queuine salvage)

Identifier: PWY-8105
Pathway class: Queuosine Biosynthesis and Salvage
Evidence in the reference record: computational
